Pathway: Purine metabolism - Vitis riparia (riverbank grape)
KEGG pathway vri00230
Organism: Vitis riparia (riverbank grape) (Eukaryotes > Plants > Eudicots > Grape family)
Projected from a reference pathway through KEGG orthologs, so not all of it need apply to this organism.
Class: Metabolism > Nucleotide metabolism

De novo purine biosynthesis, PRPP + glutamine => IMP (module M00048, complete in this genome)
Step 1: 5-Phospho-alpha-D-ribose 1-diphosphate + L-Glutamine => 5-Phosphoribosylamine. 5-Phosphoribosylamine + Diphosphate + L-Glutamate <=> L-Glutamine + 5-Phospho-alpha-D-ribose 1-diphosphate + H2O (R01072, EC 2.4.2.14). Catalysed by amidophosphoribosyltransferase: 117910890.
Step 2: 5-Phosphoribosylamine => 5'-Phosphoribosylglycinamide. ATP + 5-Phosphoribosylamine + Glycine <=> ADP + Orthophosphate + 5'-Phosphoribosylglycinamide (R04144, EC 6.3.4.13). Catalysed by phosphoribosylamine---glycine ligase: 117926661.
Step 3: 5'-Phosphoribosylglycinamide => 5'-Phosphoribosyl-N-formylglycinamide. 10-Formyltetrahydrofolate + 5'-Phosphoribosylglycinamide <=> Tetrahydrofolate + 5'-Phosphoribosyl-N-formylglycinamide (R04325, EC 2.1.2.2). Catalysed by phosphoribosylglycinamide formyltransferase: 117922898.
Step 4: 5'-Phosphoribosyl-N-formylglycinamide => 2-(Formamido)-N1-(5'-phosphoribosyl)acetamidine. ATP + 5'-Phosphoribosyl-N-formylglycinamide + L-Glutamine + H2O <=> ADP + Orthophosphate + 2-(Formamido)-N1-(5'-phosphoribosyl)acetamidine + L-Glutamate (R04463, EC 6.3.5.3). Catalysed by phosphoribosylformylglycinamidine synthase: 117929267.
Step 5: 2-(Formamido)-N1-(5'-phosphoribosyl)acetamidine => Aminoimidazole ribotide. ATP + 2-(Formamido)-N1-(5'-phosphoribosyl)acetamidine <=> ADP + Orthophosphate + Aminoimidazole ribotide (R04208, EC 6.3.3.1). Catalysed by phosphoribosylformylglycinamidine cyclo-ligase: 117918906, 117930951.
Step 6: Aminoimidazole ribotide => 5-Carboxyamino-1-(5-phospho-D-ribosyl)imidazole. Reaction R07404. No gene is listed for this step.
Step 7: 5-Carboxyamino-1-(5-phospho-D-ribosyl)imidazole <=> 1-(5-Phospho-D-ribosyl)-5-amino-4-imidazolecarboxylate. Reaction R07405. No gene is listed for this step.
* Alternative to steps 6-7: Aminoimidazole ribotide <=> 1-(5-Phospho-D-ribosyl)-5-amino-4-imidazolecarboxylate. 1-(5-Phospho-D-ribosyl)-5-amino-4-imidazolecarboxylate <=> Aminoimidazole ribotide + CO2 (R04209, EC 4.1.1.21). Catalysed by phosphoribosylaminoimidazole carboxylase: 117931118.
Step 8: 1-(5-Phospho-D-ribosyl)-5-amino-4-imidazolecarboxylate <=> 1-(5'-Phosphoribosyl)-5-amino-4-(N-succinocarboxamide)-imidazole. ATP + 1-(5-Phospho-D-ribosyl)-5-amino-4-imidazolecarboxylate + L-Aspartate <=> ADP + Orthophosphate + 1-(5'-Phosphoribosyl)-5-amino-4-(N-succinocarboxamide)-imidazole (R04591, EC 6.3.2.6). Catalysed by phosphoribosylaminoimidazole-succinocarboxamide synthase: 117907764.
Step 9: 1-(5'-Phosphoribosyl)-5-amino-4-(N-succinocarboxamide)-imidazole <=> 1-(5'-Phosphoribosyl)-5-amino-4-imidazolecarboxamide. 1-(5'-Phosphoribosyl)-5-amino-4-(N-succinocarboxamide)-imidazole <=> Fumarate + 1-(5'-Phosphoribosyl)-5-amino-4-imidazolecarboxamide (R04559, EC 4.3.2.2). Catalysed by adenylosuccinate lyase: 117928098.
Step 10: 1-(5'-Phosphoribosyl)-5-amino-4-imidazolecarboxamide => 1-(5'-Phosphoribosyl)-5-formamido-4-imidazolecarboxamide. 10-Formyltetrahydrofolate + 1-(5'-Phosphoribosyl)-5-amino-4-imidazolecarboxamide <=> Tetrahydrofolate + 1-(5'-Phosphoribosyl)-5-formamido-4-imidazolecarboxamide (R04560, EC 2.1.2.3). Catalysed by phosphoribosylaminoimidazolecarboxamide formyltransferase / IMP cyclohydrolase: 117912695.
Step 11: 1-(5'-Phosphoribosyl)-5-formamido-4-imidazolecarboxamide <=> IMP. IMP + H2O <=> 1-(5'-Phosphoribosyl)-5-formamido-4-imidazolecarboxamide (R01127, EC 3.5.4.10). Catalysed by phosphoribosylaminoimidazolecarboxamide formyltransferase / IMP cyclohydrolase: 117912695.

Guanine ribonucleotide biosynthesis, IMP => GDP,GTP (module M00050, complete in this genome)
Step 1: IMP => Xanthosine 5'-phosphate. IMP + NAD+ + H2O <=> Xanthosine 5'-phosphate + NADH + H+ (R01130, EC 1.1.1.205). Catalysed by IMP dehydrogenase: 117909266.
Step 2: Xanthosine 5'-phosphate => GMP. ATP + Xanthosine 5'-phosphate + Ammonia <=> AMP + Diphosphate + GMP (R01230, EC 6.3.5.2). Catalysed by GMP synthase (glutamine-hydrolysing): 117932815. Alternatively: ATP + Xanthosine 5'-phosphate + L-Glutamine + H2O <=> AMP + Diphosphate + GMP + L-Glutamate (R01231, EC 6.3.5.2). Catalysed by GMP synthase (glutamine-hydrolysing): 117932815.
Step 3: GMP <=> GDP. ATP + GMP <=> ADP + GDP (R00332, EC 2.7.4.8). Catalysed by guanylate kinase: 117913925, 117920793.
Step 4: GDP <=> GTP. ATP + GDP <=> ADP + GTP (R00330, EC 2.7.4.6). Catalysed by nucleoside-diphosphate kinase: 117903978, 117931186, 117931569.

Adenine ribonucleotide biosynthesis, IMP => ADP,ATP (module M00049, complete in this genome)
Step 1: IMP => N6-(1,2-Dicarboxyethyl)-AMP. GTP + IMP + L-Aspartate <=> GDP + Orthophosphate + N6-(1,2-Dicarboxyethyl)-AMP (R01135, EC 6.3.4.4). Catalysed by adenylosuccinate synthase: 117920759.
Step 2: N6-(1,2-Dicarboxyethyl)-AMP => AMP. N6-(1,2-Dicarboxyethyl)-AMP <=> Fumarate + AMP (R01083, EC 4.3.2.2). Catalysed by adenylosuccinate lyase: 117928098.
Step 3: AMP <=> ADP. ATP + AMP <=> 2 ADP (R00127, EC 2.7.4.3). Catalysed by adenylate kinase: 117905228, 117906759, 117925402, 117925405, 117928061, 117929828, 117934415; adenylate kinase: 117915752.
Step 4: ADP <=> ATP. ATP + NDP <=> ADP + Nucleoside triphosphate (R00331, EC 2.7.4.6). Catalysed by nucleoside-diphosphate kinase: 117903978, 117931186, 117931569.

Deoxyribonucleotide biosynthesis, ADP/GDP/CDP/UDP => dATP/dGTP/dCTP/dUTP (module M00053, complete in this genome)
Step 1: ADP => dADP. dADP + Thioredoxin disulfide + H2O <=> Thioredoxin + ADP (R02017, EC 1.17.4.1). Catalysed by ribonucleoside-diphosphate reductase subunit M1: 117918967; ribonucleoside-diphosphate reductase subunit M2: 117913985, 117929699.
Step 2: dADP <=> dATP. ATP + dADP <=> ADP + dATP (R01137, EC 2.7.4.6). Catalysed by nucleoside-diphosphate kinase: 117903978, 117931186, 117931569.
Step 3: New starting compound: GDP => dGDP. dGDP + Thioredoxin disulfide + H2O <=> GDP + Thioredoxin (R02019, EC 1.17.4.1). Catalysed by ribonucleoside-diphosphate reductase subunit M1: 117918967; ribonucleoside-diphosphate reductase subunit M2: 117913985, 117929699.
Step 4: dGDP <=> dGTP. ATP + dGDP <=> ADP + dGTP (R01857, EC 2.7.4.6). Catalysed by nucleoside-diphosphate kinase: 117903978, 117931186, 117931569.
Step 5: New starting compound: CDP => dCDP. dCDP + Thioredoxin disulfide + H2O <=> Thioredoxin + CDP (R02024, EC 1.17.4.1). Catalysed by ribonucleoside-diphosphate reductase subunit M1: 117918967; ribonucleoside-diphosphate reductase subunit M2: 117913985, 117929699.
Step 6: dCDP => dCTP. ATP + dCDP <=> ADP + dCTP (R02326, EC 2.7.4.6). Catalysed by nucleoside-diphosphate kinase: 117903978, 117931186, 117931569.
Step 7: New starting compound: UDP => dUDP. dUDP + Thioredoxin disulfide + H2O <=> Thioredoxin + UDP (R02018, EC 1.17.4.1). Catalysed by ribonucleoside-diphosphate reductase subunit M1: 117918967; ribonucleoside-diphosphate reductase subunit M2: 117913985, 117929699.
Step 8: dUDP => dUTP. ATP + dUDP <=> ADP + dUTP (R02331, EC 2.7.4.6). Catalysed by nucleoside-diphosphate kinase: 117903978, 117931186, 117931569.

Adenine ribonucleotide degradation, AMP => Urate (module M00958, partly present)
Step 1: AMP => IMP. AMP + H2O <=> IMP + Ammonia (R00181, EC 3.5.4.6). Catalysed by AMP deaminase: 117911947, 117920214.
Step 2: IMP => Inosine. IMP + H2O <=> Inosine + Orthophosphate (R01126, EC 3.1.3.5). Catalysed by 5'/3'-nucleotidase: 117914765, 117922413, 117924900.
Step 3: From the substrate of step 1: AMP => Adenosine. AMP + H2O <=> Adenosine + Orthophosphate (R00183, EC 3.1.3.5). Catalysed by 5'/3'-nucleotidase: 117914765, 117922413, 117924900.
Step 4: Adenosine => Inosine. Reaction R01560. No gene is listed for this step.
Step 5: Inosine <=> Hypoxanthine. Reaction R01863. No gene is listed for this step.
Step 6: Hypoxanthine => Xanthine. Hypoxanthine + NAD+ + H2O <=> Xanthine + NADH + H+ (R01768, EC 1.17.1.4). Catalysed by xanthine dehydrogenase/oxidase: 117915551. Alternatively: Hypoxanthine + Oxygen + H2O <=> Xanthine + Hydrogen peroxide (R01769, EC 1.17.3.2). Catalysed by xanthine dehydrogenase/oxidase: 117915551.
Step 7: Xanthine => Urate. Xanthine + NAD+ + H2O <=> Urate + NADH + H+ (R02103, EC 1.17.1.4). Catalysed by xanthine dehydrogenase/oxidase: 117915551. Alternatively: Xanthine + H2O + Oxygen <=> Urate + Hydrogen peroxide (R02107, EC 1.17.3.2). Catalysed by xanthine dehydrogenase/oxidase: 117915551.

Purine degradation, xanthine => urea (module M00546, partly present)
Step 1: Xanthine => Urate. Reaction R02103 (117915551), as in step 7 of module M00958. Alternatively: Reaction R02107 (117915551), as in step 7 of module M00958.
Step 2: Urate => 5-Hydroxyisourate. Urate + Oxygen + H2O <=> 5-Hydroxyisourate + Hydrogen peroxide (R02106, EC 1.7.3.3). Catalysed by urate oxidase: 117927573, 117929383.
Step 3: 5-Hydroxyisourate => 5-Hydroxy-2-oxo-4-ureido-2,5-dihydro-1H-imidazole-5-carboxylate. 5-Hydroxyisourate + H2O <=> 5-Hydroxy-2-oxo-4-ureido-2,5-dihydro-1H-imidazole-5-carboxylate (R06601, EC 3.5.2.17). Catalysed by 5-hydroxyisourate hydrolase / 2-oxo-4-hydroxy-4-carboxy-5-ureidoimidazoline decarboxylase: 117922137.
Step 4: 5-Hydroxy-2-oxo-4-ureido-2,5-dihydro-1H-imidazole-5-carboxylate => (S)-Allantoin. 5-Hydroxy-2-oxo-4-ureido-2,5-dihydro-1H-imidazole-5-carboxylate <=> (S)-Allantoin + CO2 (R06604, EC 4.1.1.97). Catalysed by 5-hydroxyisourate hydrolase / 2-oxo-4-hydroxy-4-carboxy-5-ureidoimidazoline decarboxylase: 117922137.
Step 5: (S)-Allantoin <=> Allantoate. (S)-Allantoin + H2O <=> Allantoate (R02425, EC 3.5.2.5). Catalysed by allantoinase: 117923875.
Step 6: Allantoate <=> Urea. Reaction R02422. No gene is listed for this step.

Further reactions
* GMP => Guanosine. GMP + H2O <=> Guanosine + Orthophosphate (R01227, EC 3.1.3.5). Catalysed by 5'/3'-nucleotidase: 117914765, 117922413, 117924900.
* D-Ribose 5-phosphate => 5-Phospho-alpha-D-ribose 1-diphosphate. ATP + D-Ribose 5-phosphate <=> AMP + 5-Phospho-alpha-D-ribose 1-diphosphate (R01049, EC 2.7.6.1). Catalysed by ribose-phosphate pyrophosphokinase: 117907687, 117932453.
* 1-(5'-Phosphoribosyl)-5-amino-4-imidazolecarboxamide <=> 5-Amino-4-imidazolecarboxyamide. 1-(5'-Phosphoribosyl)-5-amino-4-imidazolecarboxamide + Diphosphate <=> 5-Amino-4-imidazolecarboxyamide + 5-Phospho-alpha-D-ribose 1-diphosphate (R04378, EC 2.4.2.7). Catalysed by adenine phosphoribosyltransferase: 117907390, 117912581, 117922769, 117927008.
* Hypoxanthine => IMP. IMP + Diphosphate <=> Hypoxanthine + 5-Phospho-alpha-D-ribose 1-diphosphate (R01132, EC 2.4.2.8). Catalysed by hypoxanthine phosphoribosyltransferase: 117906090.
* dAMP <=> dADP. ATP + dAMP <=> ADP + dADP (R01547, EC 2.7.4.3). Catalysed by adenylate kinase: 117905228, 117906759, 117925402, 117925405, 117928061, 117929828, 117934415; adenylate kinase: 117915752.
* dAMP <=> Deoxyadenosine. dAMP + H2O <=> Deoxyadenosine + Orthophosphate (R02088, EC 3.1.3.5, 3.1.3.89). Catalysed by 5'/3'-nucleotidase: 117914765, 117922413, 117924900; 5'-deoxynucleotidase: 117924506, 117925584, 117932142, 117932267.
* Adenine => 8-Hydroxyadenine. Adenine + NAD+ + H2O <=> 8-Hydroxyadenine + NADH + H+ (R12987, EC 1.17.1.4). Catalysed by xanthine dehydrogenase/oxidase: 117915551.
* 8-Hydroxyadenine => 2,8-Dihydroxyadenine. 8-Hydroxyadenine + NAD+ + H2O <=> 2,8-Dihydroxyadenine + NADH + H+ (R12988, EC 1.17.1.4). Catalysed by xanthine dehydrogenase/oxidase: 117915551.
* 8-Hydroxyadenine => 2,8-Dihydroxyadenine. 8-Hydroxyadenine + H2O + Oxygen <=> 2,8-Dihydroxyadenine + Hydrogen peroxide (R12990, EC 1.17.3.2). Catalysed by xanthine dehydrogenase/oxidase: 117915551.
* Adenine => 8-Hydroxyadenine. Adenine + H2O + Oxygen <=> 8-Hydroxyadenine + Hydrogen peroxide (R12989, EC 1.17.3.2). Catalysed by xanthine dehydrogenase/oxidase: 117915551.
* AMP <=> Adenine. AMP + Diphosphate <=> Adenine + 5-Phospho-alpha-D-ribose 1-diphosphate (R00190, EC 2.4.2.7). Catalysed by adenine phosphoribosyltransferase: 117907390, 117912581, 117922769, 117927008.
* Adenosine <=> AMP. ATP + Adenosine <=> ADP + AMP (R00185, EC 2.7.1.20). Catalysed by adenosine kinase: 117928054, 117928055.
* Xanthine => Xanthosine 5'-phosphate. Xanthosine 5'-phosphate + Diphosphate <=> Xanthine + 5-Phospho-alpha-D-ribose 1-diphosphate (R02142, EC 2.4.2.8). Catalysed by hypoxanthine phosphoribosyltransferase: 117906090.
* Xanthosine 5'-phosphate => Xanthosine. Xanthosine 5'-phosphate + H2O <=> Xanthosine + Orthophosphate (R02719, EC 3.1.3.5). Catalysed by 5'/3'-nucleotidase: 117914765, 117922413, 117924900.
* Allantoate => (S)-Ureidoglycine. Allantoate + H2O <=> (S)-Ureidoglycine + Ammonia + CO2 (R02423, EC 3.5.3.9). Catalysed by allantoate deiminase: 117925671.
* (S)-Ureidoglycine => (S)-Ureidoglycolate. (S)-Ureidoglycine + H2O <=> (S)-Ureidoglycolate + Ammonia (R05554, EC 3.5.3.26). Catalysed by (S)-ureidoglycine aminohydrolase: 117934409.
* (S)-Ureidoglycolate <=> Ammonia + CO2 + Glyoxylate. (S)-Ureidoglycolate + H2O <=> Glyoxylate + 2 Ammonia + CO2 (R00469, EC 3.5.1.116). Catalysed by ureidoglycolate amidohydrolase: 117914894.
* Urea => HCO3- + Ammonia. Urea + 2 H2O <=> HCO3- + 2 Ammonia (R13420, EC 3.5.1.5). Catalysed by urease: 117924020.
* ADP => AMP. ADP + H2O <=> AMP + Orthophosphate (R00122, EC 3.6.1.5). Catalysed by apyrase: 117916314, 117916678; apyrase: 117914816.
* P1,P4-Bis(5'-adenosyl)tetraphosphate => ATP. P1,P4-Bis(5'-adenosyl)tetraphosphate + H2O <=> ATP + AMP (R00184, EC 3.6.1.17). Catalysed by bis(5'-nucleosidyl)-tetraphosphatase: 117925880.
* ATP => ADP. ATP + H2O <=> ADP + Orthophosphate (R00086, EC 3.6.1.15, 3.6.1.5). Catalysed by apyrase: 117916314, 117916678; nucleoside-triphosphatase: 117912959; apyrase: 117914816.
* ATP => AMP. ATP + H2O <=> AMP + Diphosphate (R00087, EC 3.6.1.9). Catalysed by ectonucleotide pyrophosphatase/phosphodiesterase family member 1/3: 117925448.
* Guanine => GMP. GMP + Diphosphate <=> Guanine + 5-Phospho-alpha-D-ribose 1-diphosphate (R01229, EC 2.4.2.8). Catalysed by hypoxanthine phosphoribosyltransferase: 117906090.
* Guanosine => Xanthosine. Guanosine + H2O <=> Xanthosine + Ammonia (R02145, EC 3.5.4.15). Catalysed by guanosine deaminase: 117931280.
* GDP => GMP. GDP + H2O <=> GMP + Orthophosphate (R00328, EC 3.6.1.5). Catalysed by apyrase: 117916314, 117916678; apyrase: 117914816.
* dGTP => dGMP. dGTP + H2O <=> dGMP + Diphosphate (R01855, EC 3.6.1.-). Catalysed by XTP/dITP diphosphohydrolase: 117914271.
* dGMP <=> Deoxyguanosine. dGMP + H2O <=> Deoxyguanosine + Orthophosphate (R01968, EC 3.1.3.5, 3.1.3.89). Catalysed by 5'/3'-nucleotidase: 117914765, 117922413, 117924900; 5'-deoxynucleotidase: 117924506, 117925584, 117932142, 117932267.
* dGMP <=> dGDP. ATP + dGMP <=> ADP + dGDP (R02090, EC 2.7.4.8). Catalysed by guanylate kinase: 117913925, 117920793.
* N6-Succino-2-amino-2'-deoxyadenylate => dZMP. N6-Succino-2-amino-2'-deoxyadenylate <=> dZMP + Fumarate (R12851, EC 4.3.2.2). Catalysed by adenylosuccinate lyase: 117928098.
* dZMP => dZDP. dZMP + ATP <=> dZDP + ADP (R12852, EC 2.7.4.8). Catalysed by guanylate kinase: 117913925, 117920793.
* dZDP => dZTP. dZDP + ATP <=> dZTP + ADP (R12853, EC 2.7.4.6). Catalysed by nucleoside-diphosphate kinase: 117903978, 117931186, 117931569.
* GTP => GDP. GTP + H2O <=> GDP + Orthophosphate (R00335, EC 3.6.1.5). Catalysed by apyrase: 117916314, 117916678; apyrase: 117914816.
* GTP => GMP. GTP + H2O <=> GMP + Diphosphate (R00426, EC 3.6.1.9). Catalysed by ectonucleotide pyrophosphatase/phosphodiesterase family member 1/3: 117925448.
* GTP => Guanosine 3'-diphosphate 5'-triphosphate. ATP + GTP <=> AMP + Guanosine 3'-diphosphate 5'-triphosphate (R00429, EC 2.7.6.5). Catalysed by GTP pyrophosphokinase: 117914525, 117918309, 117922140.
* Guanosine 3'-diphosphate 5'-triphosphate <=> Guanosine 3',5'-bis(diphosphate). Guanosine 3'-diphosphate 5'-triphosphate + H2O <=> Guanosine 3',5'-bis(diphosphate) + Orthophosphate (R03409, EC 3.6.1.11). Catalysed by exopolyphosphatase: 117923493.
* GTP => 3',5'-Cyclic GMP. GTP <=> 3',5'-Cyclic GMP + Diphosphate (R00434, EC 4.6.1.2). Catalysed by phytosulfokine receptor 1: 117919421; leucine-rich repeat receptor-like protein kinase PEPR: 117921653, 117933580; guanylate cyclase: 117928557.
* GTP => P1,P4-Bis(5'-guanosyl) tetraphosphate. P1,P4-Bis(5'-guanosyl) tetraphosphate + H2O <=> GTP + GMP (R01232, EC 3.6.1.17). Catalysed by bis(5'-nucleosidyl)-tetraphosphatase: 117925880.
* P1,P3-Bis(5'-adenosyl) triphosphate => ADP. P1,P3-Bis(5'-adenosyl) triphosphate + H2O <=> ADP + AMP (R00187, EC 3.6.1.29). Catalysed by bis(5'-adenosyl)-triphosphatase: 117917153.
* ITP => IDP. ITP + H2O <=> IDP + Orthophosphate (R00719, EC 3.6.1.5). Catalysed by apyrase: 117916314, 117916678; apyrase: 117914816.
* IDP <=> ITP. ATP + IDP <=> ADP + ITP (R00722, EC 2.7.4.6). Catalysed by nucleoside-diphosphate kinase: 117903978, 117931186, 117931569.
* ITP => IMP. ITP + H2O <=> IMP + Diphosphate (R00720, EC 3.6.1.66). Catalysed by XTP/dITP diphosphohydrolase: 117914271.
* IDP => IMP. IDP + H2O <=> IMP + Orthophosphate (R00961, EC 3.6.1.5). Catalysed by apyrase: 117916314, 117916678; apyrase: 117914816.
* ADP-ribose => D-Ribose 5-phosphate. ADP-ribose + H2O <=> AMP + D-Ribose 5-phosphate (R01054, EC 3.6.1.13, 3.6.1.53). Catalysed by manganese-dependent ADP-ribose/CDP-alcohol diphosphatase: 117904811; ADP-ribose/FAD diphosphatase: 117919763; ADP-ribose/NAD+ diphosphatase: 117908842, 117924028, 117927013.
* ADP-ribose => alpha-D-Ribose 1-phosphate. ADP-ribose + H2O <=> alpha-D-Ribose 1-phosphate + AMP (R01885, EC 3.6.1.21). Catalysed by ADP-sugar diphosphatase: 117906951.
* alpha-D-Ribose 1-phosphate <=> D-Ribose 5-phosphate (R01057, EC 5.4.2.2). Catalysed by phosphoglucomutase: 117915456, 117933642.
* P1,P4-Bis(5'-xanthosyl) tetraphosphate => XTP. P1,P4-Bis(5'-xanthosyl) tetraphosphate + H2O <=> XTP + Xanthosine 5'-phosphate (R02805, EC 3.6.1.17). Catalysed by bis(5'-nucleosidyl)-tetraphosphatase: 117925880.
* XTP => Xanthosine 5'-phosphate. XTP + H2O <=> Xanthosine 5'-phosphate + Diphosphate (R02720, EC 3.6.1.66). Catalysed by XTP/dITP diphosphohydrolase: 117914271.
* dIDP <=> dITP. ATP + dIDP <=> ADP + dITP (R03530, EC 2.7.4.6). Catalysed by nucleoside-diphosphate kinase: 117903978, 117931186, 117931569.
* dITP => 2'-Deoxyinosine 5'-phosphate. dITP + H2O <=> 2'-Deoxyinosine 5'-phosphate + Diphosphate (R03531, EC 3.6.1.66). Catalysed by XTP/dITP diphosphohydrolase: 117914271.
* 3'-AMP => Adenosine. 3'-AMP + H2O <=> Adenosine + Orthophosphate (R01562, EC 3.1.3.6). Catalysed by 5'/3'-nucleotidase: 117914765, 117922413, 117924900.
* Guanosine 3'-phosphate => Guanosine. Guanosine 3'-phosphate + H2O <=> Guanosine + Orthophosphate (R02148, EC 3.1.3.6). Catalysed by 5'/3'-nucleotidase: 117914765, 117922413, 117924900.
* Sulfate => Adenylyl sulfate. ATP + Sulfate <=> Diphosphate + Adenylyl sulfate (R00529, EC 2.7.7.4). Catalysed by 3'-phosphoadenosine 5'-phosphosulfate synthase: 117907216, 117914813.
* Adenylyl sulfate => 3'-Phosphoadenylyl sulfate. ATP + Adenylyl sulfate <=> ADP + 3'-Phosphoadenylyl sulfate (R00509, EC 2.7.1.25). Catalysed by adenylylsulfate kinase: 117911474, 117919431, 117920538; 3'-phosphoadenosine 5'-phosphosulfate synthase: 117907216, 117914813.

Compounds on the reference map, across all species
ATP; ADP; CO2; Ammonia; AMP; GDP; Glycine; DNA; GTP; RNA; Glyoxylate; 3'-Phosphoadenylyl sulfate; Adenosine 3',5'-bisphosphate; Sulfate; L-Glutamine; ITP; Urea; IDP; D-Ribose 5-phosphate; 5-Phospho-alpha-D-ribose 1-diphosphate; IMP; dATP; GMP; Adenine; Carbamoyl phosphate; dADP; Oxalate; Adenosine; Adenylyl sulfate; Guanine; Hypoxanthine; dGTP; HCO3-; Inosine; ADP-ribose; Deoxyguanosine; dAMP; dGDP; dGMP; Urate; Xanthine; Guanosine; Allantoate; Deoxyadenosine; 3',5'-Cyclic AMP; (S)-Ureidoglycolate; alpha-D-Ribose 1-phosphate; Xanthosine 5'-phosphate; XTP; Oxalureate; 3',5'-Cyclic GMP; Guanosine 3',5'-bis(diphosphate); P1,P4-Bis(5'-adenosyl)tetraphosphate; P1,P4-Bis(5'-guanosyl) tetraphosphate; dIDP; dITP; 3'-AMP; Oxamate; Xanthosine; (S)-Ureidoglycine; (R)(-)-Allantoin; (S)-Allantoin; 2',3'-Cyclic AMP; N-Formiminoglycine; 5-Phosphoribosylamine; Aminoimidazole ribotide; Adenosine tetraphosphate; Inosine 5'-tetraphosphate; N6-(1,2-Dicarboxyethyl)-AMP; 5'-Phosphoribosylglycinamide; 5-Amino-4-imidazolecarboxyamide; 5'-Phosphoribosyl-N-formylglycinamide; P1,P4-Bis(5'-xanthosyl) tetraphosphate; Guanosine 3'-diphosphate 5'-triphosphate; 2-(Formamido)-N1-(5'-phosphoribosyl)acetamidine; 1-(5'-Phosphoribosyl)-5-amino-4-imidazolecarboxamide; 1-(5'-Phosphoribosyl)-5-formamido-4-imidazolecarboxamide; 1-(5-Phospho-D-ribosyl)-5-amino-4-imidazolecarboxylate; 1-(5'-Phosphoribosyl)-5-amino-4-(N-succinocarboxamide)-imidazole; 5-Aminoimidazole; Deoxyinosine; Urate-3-ribonucleoside; 5-Ureido-4-imidazole carboxylate; 5-Amino-4-imidazole carboxylate; Acetyl adenylate; Guanosine 3'-phosphate; 2',3'-Cyclic GMP; Imidazolone; 2'-Deoxyinosine 5'-phosphate; P1,P3-Bis(5'-adenosyl) triphosphate; 5'-Benzoylphosphoadenosine; 5'-Butyrylphosphoinosine; 5-Hydroxyisourate; 5-Hydroxy-2-oxo-4-ureido-2,5-dihydro-1H-imidazole-5-carboxylate; 5-Carboxyamino-1-(5-phospho-D-ribosyl)imidazole; N6-Succino-2-amino-2'-deoxyadenylate; dZMP; dZDP; dZTP; 8-Hydroxyadenine; 2,8-Dihydroxyadenine

Modules complete in this genome
* De novo purine biosynthesis, PRPP + glutamine => IMP (M00048)
* Adenine ribonucleotide biosynthesis, IMP => ADP,ATP (M00049)
* Guanine ribonucleotide biosynthesis, IMP => GDP,GTP (M00050)
* Deoxyribonucleotide biosynthesis, ADP/GDP/CDP/UDP => dATP/dGTP/dCTP/dUTP (M00053)
* PRPP biosynthesis, ribose-5P => PRPP (M00005)

Related pathways
* Pentose phosphate pathway; Arginine biosynthesis; Alanine, aspartate and glutamate metabolism; Glycine, serine and threonine metabolism; Histidine metabolism; Glyoxylate and dicarboxylate metabolism; Thiamine metabolism; Riboflavin metabolism; Folate biosynthesis
